L-alanine degradation via dehydrogenase pathway in Planifilum fimeticola

Class: Amino-acid degradation. Proteins placed by automatic annotation (unreviewed entries).

Sub-pathway: NH(3) and pyruvate from L-alanine
Step 1 of 1: alanine dehydrogenase (EC 1.4.1.1). Genes: CLV97_11831 (A0A2T0LD77)
  L-alanine + NAD(+) + H2O = pyruvate + NH4(+) + NADH + H(+) [RHEA:18405]
